Organism: Rattus norvegicus (translated from human by orthology)

Regulation collected from pathway and interaction resources:
Prkca acts on [this gene product] [HPRD, HPRD-phos, NetworKIN, PhosphoPoint, PhosphoSite, iPTMnet, phosphoELM; PMID 18669648, 8530412, 17570479]
Uhmk1 (Serine/threonine-protein kinase Kist) acts on [this gene product] [HPRD, HPRD-phos, PhosphoPoint, PhosphoSite, RLIMS-P, SIGNOR, iPTMnet, phosphoELM; PMID 10574929, 19651622, 17081983]
F1LZV1 acts on [this gene product] [HPRD, PhosphoPoint, SPIKE; PMID 9139723, 16713569]
Signalling regulators without a cited paper, each acts on [this gene product]: Prkcb, Prkcd, Prkce, Prkcg [HPRD, PhosphoSite, phosphoELM]
A0A0G2JSI8 regulates transcription of [this gene product] [HTRIdb; PMID 20610535]
Myc (Myc proto-oncogene protein) represses transcription of [this gene product] [TFactS; PMID 11085504]
Phosphorylation at Ser822 by Prkca [HPRD, KEA; PMID 18669648, 8530412]
Phosphorylation at Ser827 by Prkca [KEA; PMID 8530412]
Phosphorylation at Ser840 by Uhmk1 [HPRD, KEA; PMID 10574929, 19651622, 17081983]
Phosphorylation at Ser843 by Prkca [HPRD, KEA; PMID 18669648, 8530412]
Phosphorylation at Ser848 by Prkca [KEA; PMID 8530412]
Phosphorylation at Ser860 by Uhmk1 [HPRD, KEA; PMID 10574929, 19651622, 17081983]
Phosphorylation at Ser861 by Prkca [HPRD, KEA; PMID 18669648, 8530412]
Phosphorylation at Ser868 by Prkca [KEA; PMID 8530412]
Phosphorylation at Ser932 by Prkca [HPRD, KEA, PhosphoSite, phosphoELM; PMID 18669648, 8530412]; Prkcb [HPRD, PhosphoSite, phosphoELM]; Prkcg [HPRD, PhosphoSite, phosphoELM]; Prkcd [HPRD, PhosphoSite, phosphoELM]; Prkce [HPRD, PhosphoSite, phosphoELM]
Phosphorylation at Ser937 by Prkca [HPRD, KEA, phosphoELM; PMID 8530412]; Prkca [PhosphoSite]; Prkcb [HPRD, phosphoELM]; Prkcg [HPRD, phosphoELM]; Prkcd [HPRD, phosphoELM]; Prkce [HPRD, phosphoELM]
Phosphorylation at Thr946 by Csnk2a1 [PhosphoSite]
Phosphorylation at Ser949 by Uhmk1 [HPRD, KEA, PhosphoSite, RLIMS-P, SIGNOR, phosphoELM; PMID 10574929, 19651622, 17081983]; Csnk2a1 [PhosphoSite]
Binding partners, no direction known: Rassf9 [HPRD, Lit-BM-17; PMID 9837933]; Tsc2 [HPRD, Lit-BM-17; PMID 14559897]

Target: Pam
Identifier: P14925
Protein name: Peptidylglycine alpha-amidating monooxygenase